Heme synthesis in Acinetobacter pittii WC 136
Subsystem of AGORA2 Acinetobacter pittii WC 136, a genome-scale metabolic model of Acinetobacter pittii WC 136, version 2.01. It holds 9 reactions and 8 genes.

- Fe2+ + Protoporphyrin => 2 proton + Protoheme in the cytosol. Ferrochelatase, Cytosol, encoded by Acinetobacter_pittii_WC_136__.RAST.CDS.693.
- Farnesyl diphosphate + Water + Protoheme => Heme O + Diphosphate in the cytosol. Heme O synthase (EC 2.5.1.-), encoded by Acinetobacter_pittii_WC_136__.RAST.CDS.2909.
- L-Glutamate 1-semialdehyde <=> 5-Amino-4-oxopentanoate in the cytosol. glutamate-1-semialdehyde aminotransferase (EC 5.4.3.8), encoded by Acinetobacter_pittii_WC_136__.RAST.CDS.2562.
- 2 5-Amino-4-oxopentanoate => 2 Water + proton + Porphobilinogen in the cytosol. Porphobilinogen Synthase (EC 4.2.1.24), encoded by Acinetobacter_pittii_WC_136__.RAST.CDS.3839.
- Water + 4 Porphobilinogen => Hydroxymethylbilane + 4 Ammonium in the cytosol. Hydroxymethylbilane Synthase (EC 2.5.1.61, 4.3.1.8), encoded by Acinetobacter_pittii_WC_136__.RAST.CDS.3554.
- Hydroxymethylbilane => Water + Uroporphyrinogen III in the cytosol. Uroporphyrinogen-Iii Synthase (EC 4.2.1.75), encoded by Acinetobacter_pittii_WC_136__.RAST.CDS.3553.
- 4 proton + Uroporphyrinogen III => 4 Carbon dioxide + Coproporphyrinogen III in the cytosol. Uroporphyrinogen Decarboxylase (Uroporphyrinogen Iii) (EC 4.1.1.37), encoded by Acinetobacter_pittii_WC_136__.RAST.CDS.2635.
- Coproporphyrinogen III + 2 proton + O2 => 2 Carbon dioxide + 2 Water + Protoporphyrinogen IX in the cytosol. Coproporphyrinogen Oxidase (O2 Required) (EC 1.3.3.3), encoded by Acinetobacter_pittii_WC_136__.RAST.CDS.1580.
- UroporphyrinogenI + 4 proton => 4 Carbon dioxide + Coproporphyrinogen I in the cytosol. uroporphyrinogen decarboxylase (uroporphyrinogen I) (EC 4.1.1.37), encoded by Acinetobacter_pittii_WC_136__.RAST.CDS.2635.